L-methionine biosynthesis via salvage pathway in Rodentibacter mrazii

Class: Amino-acid biosynthesis. Proteins placed by automatic annotation (unreviewed entries).

Sub-pathway: S-methyl-5-thio-alpha-D-ribose 1-phosphate from S-methyl-5'-thioadenosine (hydrolase route)
Step 1 of 2: adenosylhomocysteine nucleosidase (EC 3.2.2.9); methylthioadenosine nucleosidase (EC 3.2.2.16). Genes: mtnN (BKK47_00085, A0A1V3IKW2)
  S-methyl-5'-thioadenosine + H2O = 5-(methylsulfanyl)-D-ribose + adenine [RHEA:13617]
  S-adenosyl-L-homocysteine + H2O = S-(5-deoxy-D-ribos-5-yl)-L-homocysteine + adenine [RHEA:17805]
  5'-deoxyadenosine + H2O = 5-deoxy-D-ribose + adenine [RHEA:29859]
